Pentose phosphate pathway in Leadbettera azotonutricia ZAS-9

Class: Carbohydrate degradation. Proteins placed by automatic annotation (unreviewed entries).

Sub-pathway: D-ribose 5-phosphate from D-ribulose 5-phosphate (non-oxidative stage)
Step 1 of 1: ribose-5-phosphate isomerase (EC 5.3.1.6). Genes: rpiA (TREAZ_3159, F5Y9W0)
  aldehydo-D-ribose 5-phosphate = D-ribulose 5-phosphate [RHEA:14657]

Sub-pathway: D-ribulose 5-phosphate from D-glucose 6-phosphate (oxidative stage)
Step 1 of 3: glucose-6-phosphate dehydrogenase (NADP(+)) (EC 1.1.1.49); glucose-6-phosphate dehydrogenase [NAD(P)(+)] (EC 1.1.1.363). Genes: zwf (TREAZ_0282, F5YE46)
  D-glucose 6-phosphate + NADP(+) = 6-phospho-D-glucono-1,5-lactone + NADPH + H(+) [RHEA:15841]
Step 3 of 3: phosphogluconate dehydrogenase (NADP(+)-dependent, decarboxylating) (EC 1.1.1.44). Genes: gnd (TREAZ_2092, F5Y9G9)
  6-phospho-D-gluconate + NADP(+) = D-ribulose 5-phosphate + CO2 + NADPH [RHEA:10116]
